Organism: Methanomethylovorans hollandica DSM 15978. Proteins placed by automatic annotation (unreviewed entries).

Sub-pathway: 5-phospho-alpha-D-ribose 1-diphosphate from D-ribose 5-phosphate (route I)
Step 1 of 1: ribose-phosphate diphosphokinase (EC 2.7.6.1). Genes: prs (Metho_0188, L0KUV7)
  D-ribose 5-phosphate + ATP = 5-phospho-alpha-D-ribose 1-diphosphate + AMP + H(+) [RHEA:15609]

Pathway: 5-phospho-alpha-D-ribose 1-diphosphate biosynthesis (metabolic intermediate biosynthesis) in Methanomethylovorans hollandica DSM 15978.
